L-proline degradation into L-glutamate in Paracoccus seriniphilus

Class: Amino-acid degradation. Proteins placed by automatic annotation (unreviewed entries).

Sub-pathway: L-glutamate from L-proline
Step 2 of 2: L-glutamate gamma-semialdehyde dehydrogenase (EC 1.2.1.88); proline dehydrogenase (EC 1.5.5.2). Genes: SAMN05444959_109147 (A0A239PXQ3)
  L-glutamate 5-semialdehyde + NAD(+) + H2O = L-glutamate + NADH + 2 H(+) [RHEA:30235]
  L-proline + a quinone = (S)-1-pyrroline-5-carboxylate + a quinol + H(+) [RHEA:23784]
